Pathway: beta-Alanine metabolism - Juglans regia (English walnut)
KEGG pathway jre00410
Organism: Juglans regia (English walnut) (Eukaryotes > Plants > Eudicots > Walnut family)
The steps and any description are KEGG's general ones. This genome's genes are matched to them by orthology.
Class: Metabolism > Metabolism of other amino acids

Pyrimidine degradation, uracil => beta-alanine, thymine => 3-aminoisobutanoate (module M00046, complete in this genome):
1) Uracil <=> 5,6-Dihydrouracil. 5,6-Dihydrouracil + NADP+ <=> Uracil + NADPH + H+ (R00978, EC 1.3.1.2). Catalysed by dihydropyrimidine dehydrogenase (NADP+): 108983065, 108993229.
2) 5,6-Dihydrouracil <=> 3-Ureidopropionate. 5,6-Dihydrouracil + H2O <=> 3-Ureidopropionate (R02269, EC 3.5.2.2). Catalysed by dihydropyrimidinase: 109000588, 109007334.
3) 3-Ureidopropionate <=> beta-Alanine. 3-Ureidopropionate + H2O <=> beta-Alanine + CO2 + Ammonia (R00905, EC 3.5.1.6). Catalysed by beta-ureidopropionase: 108995725.
4) New starting compound: Thymine => (R)-5,6-Dihydrothymine. (R)-5,6-Dihydrothymine + NADP+ <=> Thymine + NADPH + H+ (R01415, EC 1.3.1.2). Catalysed by dihydropyrimidine dehydrogenase (NADP+): 108983065, 108993229.
5) (R)-5,6-Dihydrothymine => (R)-3-Ureidoisobutyrate. (R)-5,6-Dihydrothymine + H2O <=> (R)-3-Ureidoisobutyrate (R03055, EC 3.5.2.2). Catalysed by dihydropyrimidinase: 109000588, 109007334.
6) (R)-3-Ureidoisobutyrate => (R)-3-Amino-2-methylpropanoate. (R)-3-Ureidoisobutyrate + H2O <=> (R)-3-Amino-2-methylpropanoate + CO2 + Ammonia (R04666, EC 3.5.1.6). Catalysed by beta-ureidopropionase: 108995725.

Malonate semialdehyde pathway, propanoyl-CoA => acetyl-CoA (module M00013, partly present):
1) Propanoyl-CoA <=> Propenoyl-CoA. Propanoyl-CoA + Oxygen <=> Propenoyl-CoA + Hydrogen peroxide (R12356, EC 1.3.3.6). Catalysed by acyl-CoA oxidase: 108989910, 108993708, 108994365, 108995162, 109009398.
2) Propenoyl-CoA <=> 3-Hydroxypropionyl-CoA. 3-Hydroxypropionyl-CoA <=> Propenoyl-CoA + H2O (R03045, EC 4.2.1.17). Catalysed by enoyl-CoA hydratase: 109021206.
3) 3-Hydroxypropionyl-CoA <=> 3-Hydroxypropanoate. 3-Hydroxypropanoate + CoA <=> 3-Hydroxypropionyl-CoA + H2O (R03158, EC 3.1.2.4). Catalysed by 3-hydroxyisobutyryl-CoA hydrolase: 108989465, 108990518, 109003899, 109004122, 109005217.
4) 3-Hydroxypropanoate <=> 3-Oxopropanoate. 3-Hydroxypropanoate + NAD+ <=> 3-Oxopropanoate + NADH + H+ (R01608, EC 1.1.1.59). Catalysed by 3-hydroxyisobutyrate/3-hydroxypropionate dehydrogenase: 109012874.
5) 3-Oxopropanoate => Acetyl-CoA. 3-Oxopropanoate + CoA + NAD+ <=> Acetyl-CoA + CO2 + NADH + H+ (R00705, EC 1.2.1.18, 1.2.1.27). Catalysed by malonate-semialdehyde dehydrogenase (acetylating) / methylmalonate-semialdehyde dehydrogenase: 108983908, 108986827, 108995743. Alternatively: 3-Oxopropanoate + CoA + NADP+ <=> Acetyl-CoA + CO2 + NADPH + H+ (R00706, EC 1.2.1.18). Catalysed by malonate-semialdehyde dehydrogenase (acetylating) / methylmalonate-semialdehyde dehydrogenase: 108983908, 108986827, 108995743.

Further reactions:
* beta-Alanine => Pantothenate. ATP + (R)-Pantoate + beta-Alanine <=> AMP + Diphosphate + Pantothenate (R02473, EC 6.3.2.1). Catalysed by pantoate--beta-alanine ligase: 108991706.
* L-Aspartate => beta-Alanine. L-Aspartate <=> beta-Alanine + CO2 (R00489, EC 4.1.1.15). Catalysed by glutamate decarboxylase: 108988130, 108993168, 108997089, 109012088.
* Malonyl-CoA => Acetyl-CoA. Malonyl-CoA <=> Acetyl-CoA + CO2 (R00233, EC 4.1.1.9). Catalysed by malonyl-CoA decarboxylase: 109008551.
* Spermine => Spermidine + 3-Aminopropanal. Spermine + Oxygen + H2O <=> Spermidine + 3-Aminopropanal + Hydrogen peroxide (R09076, EC 1.5.3.16, 1.5.3.17). Catalysed by spermine oxidase: 108997833, 109009595; polyamine oxidase: 108988332, 109019503; polyamine oxidase: 108986807, 108988145, 108993577, 109010094.
* 3-Aminopropanal => beta-Alanine. 3-Aminopropanal + NAD+ + H2O <=> beta-Alanine + NADH + H+ (R00904, EC 1.2.1.3). Catalysed by aldehyde dehydrogenase (NAD+): 108983383, 108983652, 108985392, 108985444, 108994687, 108996365, 108998675, 108999220, 109018422, 118344148; aldehyde dehydrogenase family 7 member A1: 109009030.
* Spermidine => 1,3-Diaminopropane + 4-Aminobutyraldehyde. Spermidine + Oxygen + H2O <=> 1,3-Diaminopropane + 4-Aminobutyraldehyde + Hydrogen peroxide (R01914, EC 1.5.3.14). Catalysed by polyamine oxidase: 108988332, 109019503.
* 4-Aminobutyraldehyde => 4-Aminobutanoate. 4-Aminobutyraldehyde + NAD+ + H2O <=> 4-Aminobutanoate + NADH + H+ (R02549, EC 1.2.1.3). Catalysed by aldehyde dehydrogenase (NAD+): 108983383, 108983652, 108985392, 108985444, 108994687, 108996365, 108998675, 108999220, 109018422, 118344148; aldehyde dehydrogenase family 7 member A1: 109009030.
* 1,3-Diaminopropane => 3-Aminopropanal. 1,3-Diaminopropane + Oxygen + H2O <=> 3-Aminopropanal + Ammonia + Hydrogen peroxide (R03139, EC 1.4.3.21). Catalysed by primary-amine oxidase: 108981394, 108981457, 108989738, 109005849, 109005850, 109011198.
* Spermidine => 3-Aminopropanal. Spermidine + Oxygen + H2O <=> Putrescine + 3-Aminopropanal + Hydrogen peroxide (R09077, EC 1.5.3.17). Catalysed by polyamine oxidase: 108986807, 108988145, 108993577, 109010094.

Compounds on the reference map, across all species:
Acetyl-CoA; L-Aspartate; Malonyl-CoA; beta-Alanine; Propanoyl-CoA; Uracil; L-Histidine; 3-Oxopropanoate; Spermidine; 4-Aminobutanoate; Malonate; Carnosine; 5,6-Dihydrouracil; 4-Aminobutyraldehyde; Spermine; Propynoate; Pantothenate; Propenoyl-CoA; 1,3-Diaminopropane; 3-Hydroxypropanoate; N-Acetyl-beta-alanine; beta-Alanyl-N(pi)-methyl-L-histidine; beta-Alanyl-CoA; 3-Ureidopropionate; D-4'-Phosphopantothenate; Quinolinate; beta-Alanyl-L-arginine; beta-Alanyl-L-lysine; 3-Aminopropanal; 3-Hydroxypropionyl-CoA; beta-Nitropropanoate; 3-Aminopropiononitrile

Modules complete in this genome:
* Pyrimidine degradation, uracil => beta-alanine, thymine => 3-aminoisobutanoate (M00046)

Related pathways:
* Fatty acid biosynthesis; Pyrimidine metabolism; Alanine, aspartate and glutamate metabolism; Arginine and proline metabolism; Cyanoamino acid metabolism; Propanoate metabolism; Pantothenate and CoA biosynthesis
